# Pop5
Organism: Mus musculus (translated from human by orthology)
Identifier: Q9DB28
Protein name: Ribonuclease P/MRP protein subunit POP5

Regulation collected from pathway and interaction resources:
Binding partners, no direction known: Cep44 [HuRI, IntAct; PMID 25416956, 32296183]; Pop1 [HINT, HPRD, SPIKE; PMID 15096576, 30454648, 33961781, 17145710]; Pop4 [HINT, HPRD, IntAct, SPIKE; PMID 15096576, 33961781, 10352175, 16189514]; Rpp25 [HINT, HPRD, IntAct, SPIKE; PMID 15096576, 33961781, 17145710]; Rpp30 [HINT, HuRI, IntAct; PMID 30454648, 33961781, 32296183]; Traf1 [HuRI, IntAct; PMID 25416956, 32296183]